# Pyrimidine metabolism - Rubinisphaera brasiliensis
KEGG pathway pbs00240
Organism: Rubinisphaera brasiliensis (Prokaryotes > Bacteria > Planctomycetota > Rubinisphaera)
The steps and any description are KEGG's general ones. This genome's genes are matched to them by orthology.
Class: Metabolism > Nucleotide metabolism

Pyrimidine ribonucleotide biosynthesis, UMP => UDP/UTP,CDP/CTP (module M00052, complete in this genome):
Step 1: UMP <=> UDP. ATP + UMP <=> ADP + UDP (R00158, EC 2.7.4.22). Catalysed by uridylate kinase: Plabr_4344.
Step 2: UDP <=> UTP. ATP + UDP <=> ADP + UTP (R00156, EC 2.7.4.6). Catalysed by nucleoside-diphosphate kinase: Plabr_2660.
Step 3: UTP => CTP. ATP + UTP + Ammonia <=> ADP + Orthophosphate + CTP (R00571, EC 6.3.4.2). Catalysed by CTP synthase: Plabr_2924. Alternatively: ATP + UTP + L-Glutamine + H2O <=> ADP + Orthophosphate + CTP + L-Glutamate (R00573, EC 6.3.4.2). Catalysed by CTP synthase: Plabr_2924.
Step 4: CTP <=> CDP. ATP + CDP <=> ADP + CTP (R00570, EC 2.7.4.6). Catalysed by nucleoside-diphosphate kinase: Plabr_2660.

Deoxyribonucleotide biosynthesis, ADP/GDP/CDP/UDP => dATP/dGTP/dCTP/dUTP (module M00053, complete in this genome):
Step 1: ADP => dADP. dADP + Thioredoxin disulfide + H2O <=> Thioredoxin + ADP (R02017, EC 1.17.4.1). Catalysed by ribonucleoside-diphosphate reductase alpha chain: Plabr_4335; ribonucleoside-diphosphate reductase beta chain: Plabr_4337.
Step 2: dADP => dATP. ATP + dADP <=> ADP + dATP (R01137, EC 2.7.4.6). Catalysed by nucleoside-diphosphate kinase: Plabr_2660.
Step 3: New starting compound: GDP => dGDP. dGDP + Thioredoxin disulfide + H2O <=> GDP + Thioredoxin (R02019, EC 1.17.4.1). Catalysed by ribonucleoside-diphosphate reductase alpha chain: Plabr_4335; ribonucleoside-diphosphate reductase beta chain: Plabr_4337.
Step 4: dGDP => dGTP. ATP + dGDP <=> ADP + dGTP (R01857, EC 2.7.4.6). Catalysed by nucleoside-diphosphate kinase: Plabr_2660.
Step 5: New starting compound: CDP => dCDP. dCDP + Thioredoxin disulfide + H2O <=> Thioredoxin + CDP (R02024, EC 1.17.4.1). Catalysed by ribonucleoside-diphosphate reductase alpha chain: Plabr_4335; ribonucleoside-diphosphate reductase beta chain: Plabr_4337.
Step 6: dCDP <=> dCTP. ATP + dCDP <=> ADP + dCTP (R02326, EC 2.7.4.6). Catalysed by nucleoside-diphosphate kinase: Plabr_2660.
Step 7: New starting compound: UDP => dUDP. dUDP + Thioredoxin disulfide + H2O <=> Thioredoxin + UDP (R02018, EC 1.17.4.1). Catalysed by ribonucleoside-diphosphate reductase alpha chain: Plabr_4335; ribonucleoside-diphosphate reductase beta chain: Plabr_4337.
Step 8: dUDP <=> dUTP. ATP + dUDP <=> ADP + dUTP (R02331, EC 2.7.4.6). Catalysed by nucleoside-diphosphate kinase: Plabr_2660.

De novo pyrimidine biosynthesis, glutamine (+ PRPP) => UMP (module M00051, partly present):
Step 1: L-Glutamine => Carbamoyl phosphate. 2 ATP + L-Glutamine + HCO3- + H2O <=> 2 ADP + Orthophosphate + L-Glutamate + Carbamoyl phosphate (R00575, EC 6.3.5.5). Catalysed by carbamoyl-phosphate synthase large subunit: Plabr_2706; carbamoyl-phosphate synthase small subunit: Plabr_2661.
Step 2: Carbamoyl phosphate => N-Carbamoyl-L-aspartate. Carbamoyl phosphate + L-Aspartate <=> Orthophosphate + N-Carbamoyl-L-aspartate (R01397, EC 2.1.3.2). Catalysed by aspartate carbamoyltransferase catalytic subunit: Plabr_2726.
Step 3: N-Carbamoyl-L-aspartate <=> (S)-Dihydroorotate. (S)-Dihydroorotate + H2O <=> N-Carbamoyl-L-aspartate (R01993, EC 3.5.2.3). Catalysed by dihydroorotase: Plabr_0318, Plabr_2725.
Step 4: (S)-Dihydroorotate <=> Orotate. (S)-Dihydroorotate + NAD+ <=> Orotate + H+ + NADH (R01869, EC 1.3.1.14). Catalysed by dihydroorotate dehydrogenase electron transfer subunit: Plabr_4535; dihydroorotate dehydrogenase (NAD+) catalytic subunit: Plabr_4539.
Step 5: Orotate + 5-Phospho-alpha-D-ribose 1-diphosphate <=> Orotidine 5'-phosphate. Orotidine 5'-phosphate + Diphosphate <=> Orotate + 5-Phospho-alpha-D-ribose 1-diphosphate (R01870, EC 2.4.2.10). Catalysed by orotate phosphoribosyltransferase: Plabr_4381.
Step 6: Orotidine 5'-phosphate => UMP. Orotidine 5'-phosphate <=> UMP + CO2 (R00965, EC 4.1.1.23). Catalysed by orotidine-5'-phosphate decarboxylase: Plabr_2309.

Pyrimidine deoxyribonucleotide biosynthesis, UDP => dTTP (module M00938, partly present):
Step 1: UDP => dUDP. Reaction R02018 (Plabr_4335, Plabr_4337), as in step 7 of module M00053.
Step 2: dUDP <=> dUTP. Reaction R02331 (Plabr_2660), as in step 8 of module M00053.
Step 3: dUTP => dUMP. Reaction R02100. No gene is listed for this step.
Step 4: dUMP => dTMP. 5,10-Methylenetetrahydrofolate + dUMP + NADPH + H+ <=> Tetrahydrofolate + dTMP + NADP+ (R06613, EC 2.1.1.148). Catalysed by thymidylate synthase (FAD): Plabr_0796.
Step 5: dTMP => dTDP. ATP + dTMP <=> ADP + dTDP (R02094, EC 2.7.4.9). Catalysed by dTMP kinase: Plabr_1766.
Step 6: dTDP <=> dTTP. ATP + dTDP <=> ADP + dTTP (R02093, EC 2.7.4.6). Catalysed by nucleoside-diphosphate kinase: Plabr_2660.

Further reactions:
- UMP => Uridine. UMP + H2O <=> Uridine + Orthophosphate (R00963, EC 3.1.3.5). Catalysed by 5'/3'-nucleotidase: 5'-nucleotidase (Plabr_4055).
- dUMP => dUDP. ATP + dUMP <=> ADP + dUDP (R02098, EC 2.7.4.9). Catalysed by dTMP kinase: Plabr_1766.
- dUMP => Deoxyuridine. dUMP + H2O <=> Deoxyuridine + Orthophosphate (R02102, EC 3.1.3.5). Catalysed by 5'/3'-nucleotidase: 5'-nucleotidase.
- dTMP => Thymidine. dTMP + H2O <=> Thymidine + Orthophosphate (R01569, EC 3.1.3.5). Catalysed by 5'/3'-nucleotidase: 5'-nucleotidase.
- dTTP => dTMP. dTTP + H2O <=> dTMP + Diphosphate (R11323, EC 3.6.1.9, 3.6.1.-). Catalysed by nucleoside triphosphate diphosphatase: Plabr_2297; nucleoside triphosphate pyrophosphatase: Plabr_2316.
- UTP => UMP. UTP + H2O <=> UMP + Diphosphate (R00662, EC 3.6.1.9, 3.6.1.-). Catalysed by nucleoside triphosphate diphosphatase: Plabr_2297; nucleoside triphosphate pyrophosphatase: Plabr_2316.
- CTP => CMP. CTP + H2O <=> CMP + Diphosphate (R00515, EC 3.6.1.9, 3.6.1.-). Catalysed by nucleoside triphosphate diphosphatase: Plabr_2297; nucleoside triphosphate pyrophosphatase: Plabr_2316.
- CMP => Cytidine. CMP + H2O <=> Cytidine + Orthophosphate (R00511, EC 3.1.3.5). Catalysed by 5'/3'-nucleotidase: 5'-nucleotidase.
- CMP <=> CDP. ATP + CMP <=> ADP + CDP (R00512, EC 2.7.4.25). Catalysed by CMP/dCMP kinase: Plabr_2842.
- dCMP => Deoxycytidine. dCMP + H2O <=> Deoxycytidine + Orthophosphate (R01664, EC 3.1.3.5). Catalysed by 5'/3'-nucleotidase: 5'-nucleotidase.
- dCMP <=> dCDP. ATP + dCMP <=> ADP + dCDP (R01665, EC 2.7.4.25). Catalysed by CMP/dCMP kinase: Plabr_2842.
- 2'-Deoxy-5-hydroxymethylcytidine-5'-diphosphate => 2'-Deoxy-5-hydroxymethylcytidine-5'-triphosphate. 2'-Deoxy-5-hydroxymethylcytidine-5'-diphosphate + ATP <=> 2'-Deoxy-5-hydroxymethylcytidine-5'-triphosphate + ADP (R00139, EC 2.7.4.6). Catalysed by nucleoside-diphosphate kinase: Plabr_2660.
- dCTP => dUTP. dCTP + H2O <=> dUTP + Ammonia (R02325, EC 3.5.4.13). Catalysed by dCTP deaminase: Plabr_0095.
- 3'-UMP => Uridine. 3'-UMP + H2O <=> Uridine + Orthophosphate (R01877, EC 3.1.3.6). Catalysed by 5'/3'-nucleotidase: 5'-nucleotidase.
- 3'-CMP => Cytidine. 3'-CMP + H2O <=> Cytidine + Orthophosphate (R02370, EC 3.1.3.6). Catalysed by 5'/3'-nucleotidase: 5'-nucleotidase.

Modules complete in this genome:
- Pyrimidine ribonucleotide biosynthesis, UMP => UDP/UTP,CDP/CTP (M00052)
- Deoxyribonucleotide biosynthesis, ADP/GDP/CDP/UDP => dATP/dGTP/dCTP/dUTP (M00053)
